Organism: Fragaria vesca
Source: PlantRegMap
Method: promoter motif matches that lie in conserved elements or pass the FunTFBS conservation filter

Targets with a functional binding site (FunTFBS) (2):
gene28456-v1.0-hybrid, gene10917-v1.0-hybrid

Targets with a motif in a conserved element (11):
gene02258-v1.0-hybrid, gene04480-v1.0-hybrid, gene05380-v1.0-hybrid, gene08430-v1.0-hybrid, gene12445-v1.0-hybrid, gene17883-v1.0-hybrid, gene18649-v1.0-hybrid, gene19800-v1.0-hybrid, gene21568-v1.0-hybrid, gene28436-v1.0-hybrid, gene31206-v1.0-hybrid

Regulon: gene16528-v1.0-hybrid targets
